AGORA2 Carnobacterium maltaromaticum ATCC 35586, a genome-scale metabolic model of Carnobacterium maltaromaticum ATCC 35586: subsystems with one or two reactions

Ascorbate and aldarate metabolism
- L-ascorbate-6-phosphate + H2O → 3-keto-L-gulonate-6-phosphate + H+ in the cytosol. L-ascorbate 6-phosphate lactonase (EC 3.1.1.-), encoded by KQG_RS0114760.

Biotin metabolism
- Holocarboxylase (biotin covalent bound to Lys residue of apoC) + ATP + Bicarbonate → ADP + Carboxybiotin-carboxyl-carrier protein + H+ + phosphate in the cytosol. biotin-carboxyl-carrier-protein:carbon-dioxide ligase (ADP-forming), encoded by KQG_RS0112200 and unknown gene and KQG_RS0100035 and KQG_RS0112210.

Tetrahydrobiopterin metabolism
- 6,7-dihydrobiopterin + H+ + NADH → NAD+ + 5,6,7,8-tetrahydrobiopterin in the cytosol. 6, 7-Dihydropteridine Reductase (EC 1.5.1.34), encoded by KQG_RS0110025.
- 6,7-dihydrobiopterin + H+ + NADPH → NADP+ + 5,6,7,8-tetrahydrobiopterin in the cytosol. NADPH:6, 7-Dihydropteridine Oxidoreductase Ec:1.5.1.34, encoded by KQG_RS0110025.

Nucleotide sugar metabolism
- dTTP + D-Glucose 1-phosphate + H+ → dTDP-glucose(2-) + Diphosphate in the cytosol. Glucose-1-Phosphate Thymidylyltransferase (EC 2.7.7.24), encoded by KQG_RS0106110.
- dTDP-glucose(2-) → dTDP-4-dehydro-6-deoxy-alpha-D-glucose(2-) + H2O in the cytosol. DTDPglucose 4, 6-Dehydratase (EC 4.2.1.46), encoded by KQG_RS0106120.

tRNA Charging
- L-Glutamyl-tRNA(Glu) + H+ + NADPH → L-Glutamate 1-semialdehyde + NADP+ + tRNA (Glu) in the cytosol. glutamyl-tRNA reductase (EC 1.2.1.70), encoded by KQG_RS0110950.
- ATP + L-glutamate + tRNA (Glu) → AMP + L-Glutamyl-tRNA(Glu) + Diphosphate in the cytosol. Glutamyl-tRNA synthetase (EC 6.1.1.17), encoded by KQG_RS0107770.

Histidine metabolism
- L-histidine → Ammonium + Urocanate in the cytosol. Histidase (EC 4.3.1.3), encoded by KQG_RS0104250.

Biosynthesis of siderophore group nonribosomal peptides
- H2O + Isochorismate → 2,3-Dihydro-2,3-dihydroxybenzoate + Pyruvate in the cytosol. isochorismatase (EC 3.3.2.1), encoded by KQG_RS0113830.

Oxidative phosphorylation
- H2O + Diphosphate → H+ + 2 phosphate in the cytosol. Inorganic Diphosphatase (EC 3.6.1.1), encoded by KQG_RS0110695 or KQG_RS0115235.

Plant polysaccharide degradation
- H2O + Raffinose → D-Fructose + Melibiose in the cytosol. raffinose hydrolyzing enzyme (EC 3.2.1.26), encoded by KQG_RS0101660 or KQG_RS0108500.
- H2O + Sucrose → D-Fructose + D-glucose in the cytosol. sucrose hydrolyzing enzyme (EC 3.2.1.26), encoded by KQG_RS0101615.

Lipoate metabolism
- ATP + Lipoate ⇌ lipoyl-AMP(1-) + Diphosphate in the cytosol. RE1944 (EC 2.3.1.65), encoded by KQG_RS0105735 or KQG_RS0103750.

Naphthalene degradation
- Naphthyl-2-methyl-succinic acid + Succinyl-CoA ⇌ Naphthyl-2-methyl-succinyl-CoA + Succinate in the cytosol. Acetyl-CoA:acetoacetyl-CoA transferase, alpha subunit (EC 2.8.3.8) (EC 2.8.3.-), encoded by KQG_RS0104235 and unknown gene.

Lipopolysaccharide biosynthesis
- dTDP-4-dehydro-6-deoxy-L-mannose(2-) + H+ + NADPH ⇌ dTDP-L-rhamnose + NADP+ in the cytosol. dTDP-4-dehydrorhamnose reductase, reversible (EC 1.1.1.133), encoded by KQG_RS0106125.

Thiamine metabolism
- ATP + L-cysteine + 1-deoxy-D-xylulose 5-phosphate + L-tyrosine → 4-Hydroxy-benzyl alcohol + 4-Methyl-5-(2-phosphoethyl)-thiazole + L-alanine + AMP + CO2 + H2O + H+ + Diphosphate in the cytosol. thiazole phosphate synthesis, encoded by unknown genes and (KQG_RS0102840 or KQG_RS0103285) and unknown genes.
- ATP + Thiamin → AMP + H+ + Thiamine diphosphate in the cytosol. Thiamin Pyrophosphokinase (Ec 2.7.6.2), encoded by KQG_RS0100305.

Others
- H2O + Peptide-L-methionine + Oxidized thioredoxin ⇌ Peptide-L-methionine (R)-S-oxide + Reduced thioredoxin in the cytosol. Peptide-methionine thioredoxin-disulfide S-oxidoreductase, encoded by KQG_RS0115140.

Sulfur metabolism
- H+ + NADPH + Oxidized thioredoxin ⇌ NADP+ + Reduced thioredoxin in the cytosol. Thioredoxin reductase (EC 1.8.1.9), encoded by KQG_RS0105145 or KQG_RS0106390 or KQG_RS0113685.